PRPP biosynthesis I

Organism: Brassica rapa
Source: Plant Reactome R-BRA-1119278

Inferred computationally, by protein orthology, from the curated rice pathway; names of forms and residue numbers follow that pathway's proteins.

Parent pathway: Nucleotide metabolism

Steps:

1. ribose-phosphate diphosphokinase
ATP + R5P -> AMP + PRPP
Compartment: cytosol
Enzyme or catalyst: ribose phosphate diphosphokinase, ribose phosphate diphosphokinase activity (EC 2.7.6.1)
Where:
  R5P = D-ribofuranose 5-phosphate(2-)
  PRPP = 5-O-phosphonato-alpha-D-ribofuranosyl diphosphate(5-)
  ribose phosphate diphosphokinase = any of A06p008650.1_BraROA, A04p039370.1_BraROA, Homologues of phosphoribosyl transferase (LOC_OS02G48390.1)
  Homologues of phosphoribosyl transferase (LOC_OS02G48390.1) = any of A05p004670.1_BraROA, A03p024640.1_BraROA

Participating genes (4): A03p024640.1_BraROA, A04p039370.1_BraROA, A05p004670.1_BraROA, A06p008650.1_BraROA